XMP biosynthesis via de novo pathway in Epilithonimonas bovis DSM 19482

Class: Purine metabolism. Proteins placed by automatic annotation (unreviewed entries).

Sub-pathway: XMP from IMP
Step 1 of 1: IMP dehydrogenase (EC 1.1.1.205). Genes: guaB (SAMN05660493_00952, A0A1U7PRS9)
  IMP + NAD(+) + H2O = XMP + NADH + H(+) [RHEA:11708]
